Entner-Doudoroff pathway in Solibacillus silvestris StLB046

Genome GCF_000271325.1 (Bacilli); 1 of 1 orthologous groups present.

- Eda, 2-keto-3-deoxy-6-phosphogluconate aldolase (COG0800; EC 4.1.2.14): SSIL_RS03145 (WP_014822664.1, 209 aa), SSIL_RS12290 (WP_014824039.1, 204 aa)
  2-dehydro-3-deoxy-6-phospho-D-gluconate = D-glyceraldehyde 3-phosphate + pyruvate
